Organism: Genlisea aurea
Source: PlantRegMap
Method: promoter scan with the factor's binding motif, no further support

Genes with the motif in their promoter (186):
M569_12165, M569_10942, M569_16131, M569_00665, M569_02490, M569_10873, M569_08548, M569_04485, M569_02904, M569_06857, M569_04464, M569_05068, M569_08480, M569_09764, M569_15819, M569_06541, M569_06462, M569_10676, M569_11742, M569_13229, M569_06981, M569_16869, M569_03325, M569_08345, M569_13280,
M569_00369, M569_04933, M569_12647, M569_12075, M569_09677, M569_02921, M569_02489, M569_01785, M569_01328, M569_00546, M569_14903, M569_00342, M569_12540, M569_12452, M569_05745, M569_00870, M569_05830, M569_09512, M569_05016, M569_16963, M569_17660, M569_13813, M569_14094, M569_15517, M569_00363,
M569_06952, M569_01137, M569_01911, M569_16445, M569_02016, M569_05350, M569_17169, M569_03662, M569_00313, M569_02735, M569_13663, M569_00268, M569_06383, M569_15325, M569_08539, M569_11786, M569_00422, M569_15852, M569_08410, M569_00838, M569_06937, M569_03906, M569_05727, M569_08597, M569_13936,
M569_16067, M569_14845, M569_01067, M569_08736, M569_05945, M569_02650, M569_08816, M569_05557, M569_00424, M569_12217, M569_09768, M569_01921, M569_00267, M569_05677, M569_13655, M569_06945, M569_00652, M569_01680, M569_08479, M569_16231, M569_03600, M569_12745, M569_06411, M569_09404, M569_03767,
M569_06918, M569_02885, M569_10298, M569_02017, M569_13590, M569_04249, M569_08402, M569_12667, M569_09877, M569_01523, M569_13654, M569_16276, M569_05097, M569_09787, M569_07257, M569_15647, M569_08289, M569_02185, M569_06955, M569_07711, M569_09361, M569_13203, M569_02506, M569_10811, M569_06439,
M569_00837, M569_04317, M569_08847, M569_04465, M569_04795, M569_09838, M569_07391, M569_06393, M569_09747, M569_04489, M569_08668, M569_14882, M569_03088, M569_16868, M569_11952, M569_01570, M569_05129, M569_16023, M569_04254, M569_08781, M569_01489, M569_15505, M569_05997, M569_10066, M569_05152,
M569_01517, M569_14143, M569_10937, M569_01886, M569_04573, M569_13904, M569_11533, M569_02112, M569_09694, M569_05762, M569_11089, M569_01924, M569_04800, M569_01939, M569_10907, M569_03697, M569_11979, M569_03753, M569_01259, M569_13715, M569_06557, M569_07272, M569_10210, M569_00843, M569_10989,
M569_03058, M569_01676, M569_13297, M569_05430, M569_09459, M569_13123, M569_11836, M569_02371, M569_07011, M569_04054, M569_02734

Regulon: M569_09365 targets
